One subsystem of Roseitalea-porphyridii (paromita98/RECONSTRUCTION-OF-GENOME-SCALE-METABOLIC-MODEL), a genome-scale metabolic model of Roseitalea porphyridii: 22 reactions and 2 genes.

- NAD + Ethanol ⇌ H+ + NADH + Acetaldehyde in the cytosol. Ethanol:NAD+ oxidoreductase (EC 1.1.1.1), encoded by NZ_CP036532_1_1157772_1158878.
- NAD + CoA + Acetaldehyde ⇌ H+ + NADH + Acetyl-CoA in the cytosol. acetaldehyde:NAD+ oxidoreductase (CoA-acetylating) (EC 1.2.1.10), no gene assigned.
- H+ + CO2 + Acetyl-CoA + 2 Reducedferredoxin ⇌ Pyruvate + CoA + 2 Oxidizedferredoxin in the cytosol. pyruvate ferredoxin oxidoreductase (EC 1.2.7.1, 1.2.7.2), no gene assigned.
- 2 H+ + Pyruvate + CoA + FMN → CO2 + Acetyl-CoA + FMNH2 in the cytosol. PDH2 (EC 1.2.7.1, 1.2.7.2), no gene assigned.
- CoA + 2-Oxobutyrate + 2 Oxidizedferredoxin → H+ + CO2 + Propionyl-CoA + 2 Reducedferredoxin in the cytosol. 2-oxobutanoate:ferredoxin 2-oxidoreductase (CoA-propionylating) (EC 1.2.7.1, 1.2.7.2), no gene assigned.
- NAD + Glycerol ⇌ H+ + NADH + D-Glyceraldehyde in the cytosol. Glycerol:NAD+ oxidoreductase (EC 1.1.1.1), encoded by NZ_CP036532_1_1157772_1158878.
- NAD + CoA + Butanal ⇌ H+ + NADH + Butyryl-CoA in the cytosol. butanal:NAD+ oxidoreductase (CoA-acylating) (EC 1.2.1.10), no gene assigned.
- NAD + Retinol ⇌ H+ + NADH + Retinal in the cytosol. Retinol:NAD+ oxidoreductase (EC 1.1.1.105), encoded by NZ_CP036532_1_1157772_1158878 or NZ_CP036532_1_3197642_3196818.
- H+ + NADH + Propanal ⇌ NAD + Optal in the cytosol. Propane-1,3-diol:NAD+ 1-oxidoreductase (EC 1.1.1.1), encoded by NZ_CP036532_1_1157772_1158878.
- NAD + 2-phenylethanol ⇌ H+ + NADH + alpha-Tolualdehyde in the cytosol. Phenylethylalcohol:NAD+ oxidoreductase (EC 1.1.1.1), encoded by NZ_CP036532_1_1157772_1158878.
- NAD + Tyrosol ⇌ H+ + NADH + 4-Hydroxyphenylacetaldehyde in the cytosol. 4-Hydroxyphenylethanol:NAD+ oxidoreductase (EC 1.1.1.1), encoded by NZ_CP036532_1_1157772_1158878.
- NAD + 5beta-Cholestane-3alpha,7alpha,26-triol ⇌ H+ + NADH + 3alpha,7alpha-Dihydroxy-5beta-cholestan-26-al in the cytosol. rxn03282 (EC 1.1.1.1), encoded by NZ_CP036532_1_1157772_1158878.
- NAD + 3,4-Dihydroxyphenylethyleneglycol ⇌ H+ + NADH + 3,4-Dihydroxymandelaldehyde in the cytosol. 3,4-Dihydroxyphenylethyleneglycol:NAD+ oxidoreductase (EC 1.1.1.1), encoded by NZ_CP036532_1_1157772_1158878.
- NAD + Isoamyl alcohol ⇌ H+ + NADH + 3-Methylbutanal in the cytosol. 3-Methylbutanol:NAD(P) oxidoreductase (EC 1.1.1.1), encoded by NZ_CP036532_1_1157772_1158878.
- NAD + 1-Naphthalenemethanol ⇌ H+ + NADH + 1-Naphthaldehyde in the cytosol. 1-hydroxymethylnaphthalene:NAD+ oxidoreductase (EC 1.1.1.1), encoded by NZ_CP036532_1_1157772_1158878.
- NAD + (2-Naphthyl)methanol ⇌ H+ + NADH + 2-Naphthaldehyde in the cytosol. (2-naphthyl)methanol:NAD+ oxidoreductase (EC 1.1.1.1), encoded by NZ_CP036532_1_1157772_1158878.
- H+ + NADH + Chloral hydrate → H2O + NAD + Trichloroethanol in the cytosol. Trichloroethanol:NAD+ oxidoreductase (EC 1.1.1.1), encoded by NZ_CP036532_1_1157772_1158878.
- H+ + NADH + Aldophosphamide ⇌ NAD + Alcophosphamide in the cytosol. alcophosphamide:NAD+ oxidoreductase (EC 1.1.1.1), encoded by NZ_CP036532_1_1157772_1158878.
- NAD + 2-Phenyl-1,3-propanediol monocarbamate ⇌ H+ + NADH + 3-Carbamoyl-2-phenylpropionaldehyde in the cytosol. 2-phenyl-1,3-propanediol monocarbamate:NAD+ oxidoreductase (EC 1.1.1.1), encoded by NZ_CP036532_1_1157772_1158878.
- NAD + 4-Hydroxy-5-phenyltetrahydro-1,3-oxazin-2-one ⇌ H+ + NADH + 5-Phenyl-1,3-oxazinane-2,4-dione in the cytosol. 4-hydroxy-5-phenyltetrahydro-1,3-oxazin-2-one:NAD+ oxidoreductase (EC 1.1.1.1), encoded by NZ_CP036532_1_1157772_1158878.
- NAD + trans-3-Chloro-2-propene-1-ol ⇌ H+ + NADH + 3-Chloroallyl aldehyde in the cytosol. trans-3-Chloro-2-propene-1-ol:NAD+ oxidoreductase (EC 1.1.1.1), encoded by NZ_CP036532_1_1157772_1158878.
- NAD + cis-3-Chloro-2-propene-1-ol ⇌ H+ + NADH + cis-3-Chloroallyl aldehyde in the cytosol. cis-3-Chloro-2-propene-1-ol:NAD+ oxidoreductase (EC 1.1.1.1), encoded by NZ_CP036532_1_1157772_1158878.

Subsystem: pyruvate fermentation to ethanol III